4 hydroxyphenylacetate catabolism in Treponema azotonutricium ZAS 9
Subsystem of EMBL GEMs Treponema azotonutricium ZAS 9, a genome-scale metabolic model of Treponema azotonutricium ZAS 9. It holds 7 reactions and 2 genes.
The model file names no subsystems; reactions are grouped by the subsystem or pathway that their identifiers have in BiGG, VMH, KEGG or MetaCyc, so a group may be only a fragment of its pathway.

1. 4 hydroxyphenylacetate 3 monooxygenase FADH2, EC 1.14.14.9
   FADH2 + O2 + 4-Hydroxyphenylacetate => FAD + H2O + 3-4-Dihydroxyphenylacetate  (cytosol)

2. 3 4 dihydroxyphenylacetate 2 3 dioxygenase, EC 1.13.11.15
   O2 + 3-4-Dihydroxyphenylacetate => H+ + 2-Hydroxy-5-carboxymethylmuconate-Semialdehyde  (cytosol)

3. 4 carboxy 2 hydroxymuconate 6 semialdehyde dehydrogenase, EC 1.2.1.60
   H2O + NAD+ + 2-Hydroxy-5-carboxymethylmuconate-Semialdehyde => 2 H+ + NADH + 5-Carboxymethyl-2-hydroxymuconate  (cytosol)
   Genes: WP_015711708.1

4. 5 carboxymethyl 2 hydroxymuconate delta isomerase, EC 5.3.3.10
   5-Carboxymethyl-2-hydroxymuconate => 5-Carboxy-2-oxohept-3-enedioate  (cytosol)

5. 5 carboxy 2 oxohept 3 enedioate decarboxylation
   H+ + 5-Carboxy-2-oxohept-3-enedioate => CO2 + 2-Hydroxyhepta-2-4-dienedioate  (cytosol)

6. 2hh24dd hydratase
   H2O + 2-Hydroxyhepta-2-4-dienedioate => 4-Hydroxy-2-ketopimelate  (cytosol)

7. 4h2kpi Lyase, EC 4.1.2.52
   4-Hydroxy-2-ketopimelate => Pyruvate + Succinic semialdehyde  (cytosol)
   Genes: WP_015711828.1